Organism: Wohlfahrtiimonas chitiniclastica BM-Y, genome GCF_030062115.1 (Gammaproteobacteria); 16 of 20 orthologous groups of one pathway present.

- PurF, Glutamine phosphoribosylpyrophosphate amidotransferase (COG0034; EC 2.4.2.14): PE074_RS07950 (WP_063454976.1, 466 aa)
  5-phospho-beta-D-ribosylamine + L-glutamate + diphosphate = 5-phospho-alpha-D-ribose 1-diphosphate + L-glutamine + H2O
- PurD, Phosphoribosylamine-glycine ligase (COG0151; EC 6.3.4.13): PE074_RS07915 (WP_082818382.1, 420 aa)
  5-phospho-beta-D-ribosylamine + glycine + ATP = N(1)-(5-phospho-beta-D-ribosyl)glycinamide + ADP + phosphate + H(+)
- PurN, Folate-dependent phosphoribosylglycinamide formyltransferase (COG0299; EC 2.1.2.2): PE074_RS07940 (WP_008314803.1, 194 aa)
  N(1)-(5-phospho-beta-D-ribosyl)glycinamide + (6R)-10-formyltetrahydrofolate = N(2)-formyl-N(1)-(5-phospho-beta-D-ribosyl)glycinamide + (6S)-5,6,7,8-tetrahydrofolate + H(+)
- PurU, Formyltetrahydrofolate hydrolase (COG0788; EC 3.5.1.10): PE074_RS06835 (WP_008314445.1, 282 aa)
  (6R)-10-formyltetrahydrofolate + H2O = (6S)-5,6,7,8-tetrahydrofolate + formate + H(+)
- PurL1, Phosphoribosylformylglycinamidine (FGAM) synthase, synthetase domain (COG0046; EC 6.3.5.3): PE074_RS06285 (WP_283447918.1, 1302 aa)
  N(2)-formyl-N(1)-(5-phospho-beta-D-ribosyl)glycinamide + L-glutamine + ATP + H2O = 2-formamido-N(1)-(5-O-phospho-beta-D-ribosyl)acetamidine + L-glutamate + ADP + phosphate + H(+)
- PurL2, Phosphoribosylformylglycinamidine (FGAM) synthase, glutamine amidotransferase domain (COG0047; EC 6.3.5.3): PE074_RS06285 (WP_283447918.1, 1302 aa)
  N(2)-formyl-N(1)-(5-phospho-beta-D-ribosyl)glycinamide + L-glutamine + ATP + H2O = 2-formamido-N(1)-(5-O-phospho-beta-D-ribosyl)acetamidine + L-glutamate + ADP + phosphate + H(+)
- PurM, Phosphoribosylaminoimidazole (AIR) synthetase (COG0150; EC 6.3.3.1): PE074_RS07945 (WP_094491222.1, 336 aa)
  2-formamido-N(1)-(5-O-phospho-beta-D-ribosyl)acetamidine + ATP = 5-amino-1-(5-phospho-beta-D-ribosyl)imidazole + ADP + phosphate + H(+)
- PurK, Phosphoribosylaminoimidazole carboxylase (NCAIR synthetase) (COG0026; EC 6.3.4.18): PE074_RS07960 (WP_063454978.1, 375 aa)
  5-amino-1-(5-phospho-beta-D-ribosyl)imidazole + hydrogencarbonate + ATP = 5-carboxyamino-1-(5-phospho-D-ribosyl)imidazole + ADP + phosphate + 2 H(+)
- PurE, Phosphoribosylcarboxyaminoimidazole (NCAIR) mutase (COG0041; EC 5.4.99.18): PE074_RS07965 (WP_063454979.1, 164 aa)
  5-carboxyamino-1-(5-phospho-D-ribosyl)imidazole + H(+) = 5-amino-1-(5-phospho-D-ribosyl)imidazole-4-carboxylate
- PurC, Phosphoribosylaminoimidazole-succinocarboxamide (SAICAR) synthase (COG0152; EC 6.3.2.6): PE074_RS07955 (WP_063454977.1, 237 aa)
  5-amino-1-(5-phospho-D-ribosyl)imidazole-4-carboxylate + L-aspartate + ATP = (2S)-2-[5-amino-1-(5-phospho-beta-D-ribosyl)imidazole-4-carboxamido]succinate + ADP + phosphate + 2 H(+)
- PurB, Adenylosuccinate lyase (COG0015; EC 4.3.2.2): PE074_RS00775 (WP_018122706.1, 455 aa)
  (1) N(6)-(1,2-dicarboxyethyl)-AMP = fumarate + AMP. (2) (2S)-2-[5-amino-1-(5-phospho-beta-D-ribosyl)imidazole-4-carboxamido]succinate = 5-amino-1-(5-phospho-beta-D-ribosyl)imidazole-4-carboxamide + fumarate
- PurH, Phosphoribosylaminoimidazolecarboxamide formyltransferase (AICAR transformylase) (COG0138; EC 2.1.2.3): PE074_RS07935 (WP_063454975.1, 513 aa)
  (6R)-10-formyltetrahydrofolate + 5-amino-1-(5-phospho-beta-D-ribosyl)imidazole-4-carboxamide = 5-formamido-1-(5-phospho-D-ribosyl)imidazole-4-carboxamide + (6S)-5,6,7,8-tetrahydrofolate
- PurA, Adenylosuccinate synthase (COG0104; EC 6.3.4.4): PE074_RS09765 (WP_008316525.1, 432 aa)
  IMP + L-aspartate + GTP = N(6)-(1,2-dicarboxyethyl)-AMP + GDP + phosphate + 2 H(+)
- GuaB, IMP dehydrogenase/GMP reductase (COG0516; EC 1.1.1.205): PE074_RS05345 (WP_008314046.1, 485 aa)
  IMP + NAD(+) + H2O = XMP + NADH + H(+)
- GuaA1, GMP synthase, glutamine amidotransferase domain (COG0518; EC 6.3.5.2): PE074_RS05720 (WP_008314166.1, 509 aa)
  XMP + L-glutamine + ATP + H2O = GMP + L-glutamate + AMP + diphosphate + 2 H(+)
- GuaA2, GMP synthase, PP-ATPase domain/subunit (COG0519; EC 6.3.5.2): PE074_RS01255 (WP_063455301.1, 412 aa), PE074_RS05720 (WP_008314166.1, 509 aa)
  XMP + L-glutamine + ATP + H2O = GMP + L-glutamate + AMP + diphosphate + 2 H(+)
Not found in this genome: PurT (COG0027), PurS (COG1828), PurP (COG1759), PurO (COG3363)

Pathway or system: Purine biosynthesis.
